Ribosome 30S subunit in Natrononativus amylolyticus CGA73

Genome GCF_024362525.1 (Euryarchaeota); 15 of 21 orthologous groups present.

- RpsB, Ribosomal protein S2 (COG0052): NMQ11_RS09295 (WP_255167450.1, 267 aa)
- RpsC, Ribosomal protein S3 (COG0092): NMQ11_RS11155 (WP_255168120.1, 314 aa)
- RpsD, Ribosomal protein S4 or related protein (COG0522): NMQ11_RS09345 (WP_255167464.1, 173 aa)
- RpsE, Ribosomal protein S5 (COG0098): NMQ11_RS11085 (WP_255168099.1, 218 aa)
- RpsG, Ribosomal protein S7 (COG0049): NMQ11_RS13355 (WP_255168946.1, 202 aa)
- RpsH, Ribosomal protein S8 (COG0096): NMQ11_RS11110 (WP_255168104.1, 130 aa)
- RpsI, Ribosomal protein S9 (COG0103): NMQ11_RS09315 (WP_255167456.1, 132 aa)
- RpsJ, Ribosomal protein S10 (COG0051): NMQ11_RS04915 (WP_255170863.1, 112 aa), NMQ11_RS12950 (WP_255168805.1, 102 aa)
- RpsK, Ribosomal protein S11 (COG0100): NMQ11_RS09340 (WP_255167462.1, 128 aa)
- RpsL, Ribosomal protein S12 (COG0048): NMQ11_RS13360 (WP_255168947.1, 142 aa)
- RpsM, Ribosomal protein S13 (COG0099): NMQ11_RS09350 (WP_255167466.1, 171 aa)
- RpsN, Ribosomal protein S14 (COG0199): NMQ11_RS11115 (WP_255168106.1, 58 aa)
- RpsO, Ribosomal protein S15P/S13E (COG0184): NMQ11_RS03265 (WP_255169962.1, 155 aa)
- RpsQ, Ribosomal protein S17 (COG0186): NMQ11_RS11140 (WP_255168113.1, 149 aa)
- RpsS, Ribosomal protein S19 (COG0185): NMQ11_RS11165 (WP_255168122.1, 141 aa)
Not found in this genome: RpsA (COG0539), RpsF (COG0360), RpsP (COG0228), RpsR (COG0238), RpsT (COG0268), RpsU (COG0828)
